Tyrosine metabolism in Enterococcus phoeniculicola ATCC BAA 412
Subsystem of AGORA2 Enterococcus phoeniculicola ATCC BAA 412, a genome-scale metabolic model of Enterococcus phoeniculicola ATCC BAA 412, version 2.01. It holds 6 reactions and 11 genes.

1. 3, 4-Dihydroxyphenylethyleneglycol:NAD+ Oxidoreductase (34DHOXPEGOX), EC 1.1.1.1
   3,4-Dihydroxymandelaldehyde + H+ + NADH <-> 3,4-Dihydroxyphenylethyleneglycol + NAD+  (cytosol)
   Genes: g.30366.CDS.2774 or g.30366.CDS.277 or g.30366.CDS.3341 or g.30366.CDS.927 or g.30366.CDS.235
   Rhea 31150; KEGG R04880; MetaNetX MNXR94833

2. 3-Hydroxy-L-Tyrosine Carboxy-Lyase (3HLYTCL), EC 4.1.1.28
   L-dopa + H+ -> CO2 + Dopamine  (cytosol)
   Genes: 1158610.4.1288.peg
   MetaNetX MNXR94896

3. prephenate dehydrogenase (PPND), EC 1.3.1.12
   NAD+ + Prephenate -> 3-(4-hydroxyphenyl)pyruvate + CO2 + NADH  (cytosol)
   Genes: 1158610.4.1899_15.peg
   MetaNetX MNXR4402

4. Tyrosine Transaminase (TYRTA), EC 2.6.1.1, 2.6.1.5, 2.6.1.57, 2.6.1.9
   2-Oxoglutarate + L-tyrosine <-> 3-(4-hydroxyphenyl)pyruvate + L-glutamate  (cytosol)
   Genes: 1158610.4.1175_21.peg or 1158610.4.1691_21.peg or 1158610.4.2070_21.peg
   KEGG R00734; MetaNetX MNXR105000

5. PrephenateNADP+ oxidoreductase(decarboxylating) (PPND2), EC 1.3.1.13
   NADP+ + Prephenate -> 3-(4-hydroxyphenyl)pyruvate + CO2 + NADPH  (cytosol)
   Genes: g.30366.CDS.1245
   MetaNetX MNXR4403

6. L-Tyrosine Carboxy-Lyase (TYRCBOX), EC 4.1.1.25, 4.1.1.28
   H+ + L-tyrosine -> CO2 + Tyramine  (cytosol)
   Genes: 1158610.4.1288.peg
   KEGG R00736; MetaNetX MNXR104990

Genes: g.30366.CDS.2774, g.30366.CDS.277, g.30366.CDS.3341, g.30366.CDS.927, g.30366.CDS.235, 1158610.4.1288.peg, 1158610.4.1899_15.peg, g.30366.CDS.1245, 1158610.4.1175_21.peg, 1158610.4.1691_21.peg, 1158610.4.2070_21.peg